Organism: Marivita hallyeonensis. Proteins placed by automatic annotation (unreviewed entries).

Sub-pathway: protoheme from protoporphyrin-IX
Step 1 of 1: protoporphyrin ferrochelatase (EC 4.98.1.1); coproporphyrin ferrochelatase (EC 4.99.1.9). Genes: hemH (SAMN05443551_2562, A0A1M5UBU4)
  heme b + 2 H(+) = protoporphyrin IX + Fe(2+) [RHEA:22584]
  Fe-coproporphyrin III + 2 H(+) = coproporphyrin III + Fe(2+) [RHEA:49572]

Pathway: protoheme biosynthesis (porphyrin-containing compound metabolism) in Marivita hallyeonensis.
